Ribosome - Finegoldia magna
KEGG pathway fma03010
Organism: Finegoldia magna (Prokaryotes > Bacteria > other Bacillota > Finegoldia)
The steps and any description are KEGG's general ones. This genome's genes are matched to them by orthology.
Class: Genetic Information Processing > Translation

Genes:
* FMG_rrnA_16SrRNA: 16S ribosomal RNA [K01977]
* FMG_rrnB_16SrRNA: 16S ribosomal RNA [K01977]
* FMG_rrnC_16SrRNA: 16S ribosomal RNA [K01977]
* FMG_rrnD_16SrRNA: 16S ribosomal RNA [K01977]
* FMG_rrnA_23SrRNA: 23S ribosomal RNA [K01980]
* FMG_rrnB_23SrRNA: 23S ribosomal RNA [K01980]
* FMG_rrnC_23SrRNA: 23S ribosomal RNA [K01980]
* FMG_rrnD_23SrRNA: 23S ribosomal RNA [K01980]
* FMG_rrnA_5SrRNA: 5S ribosomal RNA [K01985]
* FMG_rrnB_5SrRNA: 5S ribosomal RNA [K01985]
* FMG_rrnC_5SrRNA: 5S ribosomal RNA [K01985]
* FMG_rrnD_5SrRNA: 5S ribosomal RNA [K01985]
* FMG_0826: fusion penicillin tolerance LytB domain and 30S ribosomal protein S1 [K02945]
* FMG_0706: 30S ribosomal protein S2 [K02967]
* FMG_0161: 30S ribosomal protein S3 [K02982]
* FMG_0184: 30S ribosomal protein S4 [K02986]
* FMG_0172: 30S ribosomal protein S5 [K02988]
* FMG_1141: 30S ribosomal protein S6 [K02990]
* FMG_0491: 30S ribosomal protein S7 [K02992]
* FMG_0169: 30S ribosomal protein S8 [K02994]
* FMG_1478: 30S ribosomal protein S9 [K02996]
* FMG_0154: 30S ribosomal protein S10 [K02946]
* FMG_0180: 30S ribosomal protein S11 [K02948]
* FMG_0490: 30S ribosomal protein S12 [K02950]
* FMG_0179: 30S ribosomal protein S13 [K02952]
* FMG_0168: 30S ribosomal protein S14 [K02954]
* FMG_0762: 30S ribosomal Protein S15 [K02956]
* FMG_0526: 30S ribosomal protein S16 [K02959]
* FMG_0164: 30S ribosomal protein S17 [K02961]
* FMG_1139: 30S ribosomal protein S18 [K02963]
* FMG_0159: 30S ribosomal protein S19 [K02965]
* FMG_0786: 30S ribosomal protein S20 [K02968]
* FMG_0774: 30S ribosomal protein S21 [K02970]
* FMG_0540: 50S ribosomal protein L1 [K02863]
* FMG_0158: 50S ribosomal protein L2 [K02886]
* FMG_0155: 50S ribosomal protein L3 [K02906]
* FMG_0156: 50S ribosomal protein L4 [K02926]
* FMG_0167: 50S ribosomal protein L5 [K02931]
* FMG_0170: 50S ribosomal protein L6 [K02933]
* FMG_0089: 50S ribosomal protein L9 [K02939]
* FMG_0542: 50S ribosomal protein L10 [K02864]
* FMG_0539: 50S ribosomal protein L11 [K02867]
* FMG_0543: 50S ribosomal protein L7/L12 [K02935]
* FMG_1479: 50S ribosomal protein L13 [K02871]
* FMG_0165: 50S ribosomal protein L14 [K02874]
* FMG_0174: 50S ribosomal protein L15 [K02876]
* FMG_0162: 50S ribosomal protein L16 [K02878]
* FMG_0182: 50S ribosomal protein L17 [K02879]
* FMG_0171: 50S ribosomal protein L18 [K02881]
* FMG_0530: 50S ribosomal protein L19 [K02884]
* FMG_0697: 50S ribosomal protein L20 [K02887]
* FMG_0364: 50S ribosomal protein L21 [K02888]
* FMG_0160: 50S ribosomal protein L22 [K02890]
* FMG_0157: 50S ribosomal protein L23 [K02892]
* FMG_0166: 50S ribosomal protein L24 [K02895]
* FMG_1130: 50S ribosomal protein L25 [K02897]
* FMG_0366: 50S ribosomal protein L27 [K02899]
* FMG_0672: 50S ribosomal protein L28 [K02902]
* FMG_0163: 50S ribosomal protein L29 [K02904]
* FMG_0173: 50S ribosomal protein L30 [K02907]
* FMG_1091: 50S ribosomal protein L31 [K02909]
* FMG_0851: 50S ribosomal protein L32 [K02911]
* FMG_0536: 50S ribosomal protein L33 [K02913]
* FMG_1629: 50S ribosomal protein L34 [K02914]
* FMG_0696: 50S ribosomal protein L35 [K02916]
